Lipid A biosynthesis in Pulveribacter suum SC2-7

Genome GCF_003013695.1 (Betaproteobacteria); 9 of 9 orthologous groups present.

- LpxA, Acyl-[acyl carrier protein]--UDP-N-acetylglucosamine O-acyltransferase (COG1043; EC 2.3.1.129): C7H73_RS09900 (WP_106846490.1, 264 aa)
  a (3R)-hydroxyacyl-[ACP] + UDP-N-acetyl-alpha-D-glucosamine = a UDP-3-O-[(3R)-3-hydroxyacyl]-N-acetyl-alpha-D-glucosamine + holo-[ACP]
- LpxC, UDP-3-O-acyl-N-acetylglucosamine deacetylase (COG0774; EC 3.5.1.108): C7H73_RS04245 (WP_106845507.1, 307 aa)
  a UDP-3-O-[(3R)-3-hydroxyacyl]-N-acetyl-alpha-D-glucosamine + H2O = a UDP-3-O-[(3R)-3-hydroxyacyl]-alpha-D-glucosamine + acetate
- LpxD, UDP-3-O-[3-hydroxymyristoyl] glucosamine N-acyltransferase (COG1044; EC 2.3.1.191): C7H73_RS09910 (WP_106846492.1, 327 aa)
  a UDP-3-O-[(3R)-3-hydroxyacyl]-alpha-D-glucosamine + a (3R)-hydroxyacyl-[ACP] = a UDP-2-N,3-O-bis[(3R)-3-hydroxyacyl]-alpha-D-glucosamine + holo-[ACP] + H(+)
- LpxB, Lipid A disaccharide synthetase (COG0763; EC 2.4.1.182): C7H73_RS09895 (WP_106846489.1, 386 aa)
  a lipid X + a UDP-2-N,3-O-bis[(3R)-3-hydroxyacyl]-alpha-D-glucosamine = a lipid A disaccharide + UDP + H(+)
- LpxK, Tetraacyldisaccharide-1-P 4'-kinase (Lipid A 4'-kinase) (COG1663; EC 2.7.1.130): C7H73_RS10595 (WP_106846617.1, 333 aa)
  a lipid A disaccharide + ATP = a lipid IVA + ADP + H(+)
- KdsA, 3-deoxy-D-manno-octulosonic acid (KDO) 8-phosphate synthase (COG2877; EC 2.5.1.55): C7H73_RS13195 (WP_106847071.1, 285 aa)
  D-arabinose 5-phosphate + phosphoenolpyruvate + H2O = 3-deoxy-alpha-D-manno-2-octulosonate-8-phosphate + phosphate
- KdsB, CMP-2-keto-3-deoxyoctulosonic acid synthetase (COG1212; EC 2.7.7.38): C7H73_RS10605 (WP_106846619.1, 264 aa)
  3-deoxy-alpha-D-manno-oct-2-ulosonate + CTP = CMP-3-deoxy-beta-D-manno-octulosonate + diphosphate
- KdtA, 3-deoxy-D-manno-octulosonic-acid transferase (COG1519; EC 2.4.99.12;EC 2.4.99.13): C7H73_RS09260 (WP_106846373.1, 447 aa)
  a lipid IVA + CMP-3-deoxy-beta-D-manno-octulosonate = an alpha-Kdo-(2->6)-lipid IVA + CMP + H(+); an alpha-Kdo-(2->6)-lipid IVA + CMP-3-deoxy-beta-D-manno-octulosonate = an alpha-Kdo-(2->4)-alpha-Kdo-(2->6)-lipid IVA + CMP + H(+)
- LpxP, Palmitoleoyl-ACP: Kdo2-lipid-IV acyltransferase (COG1560; EC 2.3.1.242): C7H73_RS14330 (WP_106847273.1, 290 aa), C7H73_RS14335 (WP_106847274.1, 289 aa), C7H73_RS15015 (WP_106847394.1, 301 aa)
  (9Z)-hexadecenoyl-[ACP] + alpha-Kdo-(2->4)-alpha-Kdo-(2->6)-lipid IVA (E. coli) = (9Z)-hexadecenoyl-(Kdo)2-lipid IVA (E. coli) + holo-[ACP]
